A KEGG organism pathway
Organism: Candidatus Campbellbacteria bacterium GW2011_OD1_34_28 (Prokaryotes > Bacteria > Bacteria incertae sedis > Bacteria candidate phyla)
Derived from the reference map by orthology, which does not show that the pathway is active here.
Only part of this genome's gene assignments is listed here.

Reactions:
* 2-Phospho-D-glycerate <=> Phosphoenolpyruvate. 2-Phospho-D-glycerate <=> Phosphoenolpyruvate + H2O (R00658, EC 4.2.1.11). Catalysed by enolase 1/2/3: UR58_C0001G0055.

The pathway described above: Methane metabolism - Candidatus Campbellbacteria bacterium GW2011_OD1_34_28
KEGG pathway cgw00680
Class: Metabolism > Energy metabolism

Methane is metabolized principally by methanotrophs and methanogens in the global carbon cycle. Methanotrophs consume methane as the only source of carbon, while methanogens produce methane as a metabolic byproduct. Methylotrophs, which are microorganisms that can obtain energy for growth by oxidizing one-carbon compounds, such as methanol and methane, are situated between methanotrophs and methanogens. Methanogens can obtain energy for growth by converting a limited number of substrates to methane under anaerobic conditions. Three types of methanogenic pathways are known: CO2 to methane, methanol to methane, and acetate to methane. Methanogens use 2-mercaptoethanesulfonate (CoM; coenzyme M) as the terminal methyl carrier in methanogenesis and have four enzymes for CoM biosynthesis. Coenzyme B-Coenzyme M heterodisulfide reductase (Hdr), requiring for the final reaction steps of methanogenic pathway, is divided into two types: cytoplasmic HdrABC in most methanogens and membrane-bound HdrED in Methanosarcina species. In methanotrophs and methyltrophs methane is oxidized to form formaldehyde, which is at the diverging point for further oxidation to CO2 for energy source and assimilation for biosynthesis. There are three pathways that convert formaldehyde to C2 or C3 compounds: serine pathway, ribulose monophosphate pathway, and xylulose monophosphate pathway. The first two pathways are found in prokaryotes and the third is found in yeast. As a special case of methylotrophs, various amines can be used as carbon sources in trimethylamine metabolism.
